Type X secretion system in Chondromyces crocatus Cm c5

Genome GCF_001189295.1 (Myxococcota); 1 of 6 orthologous groups present.

- ChiX, Type X secretion system peptidoglycan hydrolase component ChiX (COG6078): CMC5_RS36705 (WP_063796416.1, 341 aa)
Not found in this genome: ChiW (COG6077), ChiY (COG6079), ChiZ (COG6080), LydA (COG6081), ZliS (COG3926)
